A KEGG organism pathway
Organism: Bordetella holmesii ATCC 51541 (Prokaryotes > Bacteria > Betaproteobacteria > Bordetella)
The steps and any description are KEGG's general ones. This genome's genes are matched to them by orthology.

## Genes
rocF (D560_0530): arginase [K01476; EC 3.5.3.1]
petA (D560_1559): ubiquinol-cytochrome c reductase, iron-sulfur subunit [K00411; EC 7.1.1.8]

This pathway is Efferocytosis - Bordetella holmesii ATCC 51541.
KEGG pathway bho04148
Class: Cellular Processes > Transport and catabolism
